Aminoacyl-tRNA synthetases in Methylobacter S3L5C

Genome GCF_022788635.1 (Gammaproteobacteria); 22 of 26 orthologous groups present.

- AlaS, Alanyl-tRNA synthetase (COG0013; EC 6.1.1.7): KKZ03_RS19905 (WP_243218493.1, 870 aa)
  tRNA(Ala) + L-alanine + ATP = L-alanyl-tRNA(Ala) + AMP + diphosphate
- ArgS, Arginyl-tRNA synthetase (COG0018; EC 6.1.1.19): KKZ03_RS04625 (WP_243220377.1, 586 aa)
  tRNA(Arg) + L-arginine + ATP = L-arginyl-tRNA(Arg) + AMP + diphosphate
- AspS, Aspartyl-tRNA synthetase (COG0173; EC 6.1.1.12): KKZ03_RS21470 (WP_243218849.1, 600 aa)
  tRNA(Asp) + L-aspartate + ATP = L-aspartyl-tRNA(Asp) + AMP + diphosphate
- CysS, Cysteinyl-tRNA synthetase (COG0215; EC 6.1.1.16): KKZ03_RS00545 (WP_243219243.1, 461 aa)
  tRNA(Cys) + L-cysteine + ATP = L-cysteinyl-tRNA(Cys) + AMP + diphosphate
- GatA, Asp-tRNAAsn/Glu-tRNAGln amidotransferase A subunit or related amidase (COG0154; EC 6.3.5.7): KKZ03_RS08945 (WP_243221149.1, 483 aa)
  L-glutamyl-tRNA(Gln) + L-glutamine + ATP + H2O = L-glutaminyl-tRNA(Gln) + L-glutamate + ADP + phosphate + H(+)
- GatB, Asp-tRNAAsn/Glu-tRNAGln amidotransferase B subunit (COG0064): KKZ03_RS08940 (WP_243221148.1, 477 aa)
- GatC, Asp-tRNAAsn/Glu-tRNAGln amidotransferase C subunit (COG0721): KKZ03_RS08950 (WP_243221150.1, 95 aa)
- GlyS, Glycyl-tRNA synthetase beta subunit (COG0751; EC 6.1.1.14): KKZ03_RS13135 (WP_243217282.1, 689 aa)
  tRNA(Gly) + glycine + ATP = glycyl-tRNA(Gly) + AMP + diphosphate
- GlyQ, Glycyl-tRNA synthetase alpha subunit (COG0752; EC 6.1.1.14): KKZ03_RS13130 (WP_243217281.1, 304 aa)
  tRNA(Gly) + glycine + ATP = glycyl-tRNA(Gly) + AMP + diphosphate
- HisS, Histidyl-tRNA synthetase (COG0124; EC 6.1.1.21): KKZ03_RS09445 (WP_243221238.1, 426 aa)
  tRNA(His) + L-histidine + ATP = L-histidyl-tRNA(His) + AMP + diphosphate + H(+)
- IleS, Isoleucyl-tRNA synthetase (COG0060; EC 6.1.1.5): KKZ03_RS02265 (WP_243219782.1, 939 aa)
  tRNA(Ile) + L-isoleucine + ATP = L-isoleucyl-tRNA(Ile) + AMP + diphosphate
- LeuS, Leucyl-tRNA synthetase (COG0495; EC 6.1.1.4): KKZ03_RS10640 (WP_243221515.1, 817 aa)
  tRNA(Leu) + L-leucine + ATP = L-leucyl-tRNA(Leu) + AMP + diphosphate
- LysU, Lysyl-tRNA synthetase (class II) (COG1190; EC 6.1.1.6): KKZ03_RS09490 (WP_305852374.1, 499 aa)
  tRNA(Lys) + L-lysine + ATP = L-lysyl-tRNA(Lys) + AMP + diphosphate
- MetG, Methionyl-tRNA synthetase (COG0143; EC 6.1.1.10): KKZ03_RS13155 (WP_243217286.1, 677 aa)
  tRNA(Met) + L-methionine + ATP = L-methionyl-tRNA(Met) + AMP + diphosphate
- PheS, Phenylalanyl-tRNA synthetase alpha subunit (COG0016; EC 6.1.1.20): KKZ03_RS13290 (WP_243221626.1, 339 aa)
  tRNA(Phe) + L-phenylalanine + ATP = L-phenylalanyl-tRNA(Phe) + AMP + diphosphate + H(+)
- PheT, Phenylalanyl-tRNA synthetase beta subunit (COG0072; EC 6.1.1.20): KKZ03_RS13295 (WP_243217310.1, 791 aa)
  tRNA(Phe) + L-phenylalanine + ATP = L-phenylalanyl-tRNA(Phe) + AMP + diphosphate + H(+)
- ProS, Prolyl-tRNA synthetase (COG0442; EC 6.1.1.15): KKZ03_RS02760 (WP_243219895.1, 569 aa)
  tRNA(Pro) + L-proline + ATP = L-prolyl-tRNA(Pro) + AMP + diphosphate
- SerS, Seryl-tRNA synthetase (COG0172; EC 6.1.1.11): KKZ03_RS15630 (WP_243217729.1, 427 aa)
  (1) tRNA(Ser) + L-serine + ATP = L-seryl-tRNA(Ser) + AMP + diphosphate + H(+). (2) tRNA(Sec) + L-serine + ATP = L-seryl-tRNA(Sec) + AMP + diphosphate + H(+)
- TrpS, Tryptophanyl-tRNA synthetase (COG0180; EC 6.1.1.2): KKZ03_RS07095 (WP_243220819.1, 337 aa)
  tRNA(Trp) + L-tryptophan + ATP = L-tryptophyl-tRNA(Trp) + AMP + diphosphate + H(+)
- TyrS, Tyrosyl-tRNA synthetase (COG0162; EC 6.1.1.1): KKZ03_RS10885 (WP_243216897.1, 398 aa)
  tRNA(Tyr) + L-tyrosine + ATP = L-tyrosyl-tRNA(Tyr) + AMP + diphosphate + H(+)
- ThrS, Threonyl-tRNA synthetase (COG0441; EC 6.1.1.3): KKZ03_RS13270 (WP_243217308.1, 636 aa)
  tRNA(Thr) + L-threonine + ATP = L-threonyl-tRNA(Thr) + AMP + diphosphate + H(+)
- ValS, Valyl-tRNA synthetase (COG0525; EC 6.1.1.9): KKZ03_RS17925 (WP_243218147.1, 953 aa)
  tRNA(Val) + L-valine + ATP = L-valyl-tRNA(Val) + AMP + diphosphate
Not found in this genome: AsnS (COG0017), GRS1 (COG0423), LysS (COG1384), SepRS (COG2024)
